Coenzyme A biosynthesis in Mycolicibacterium neoaurum VKM Ac-1815D

Class: Cofactor biosynthesis. Proteins placed by automatic annotation (unreviewed entries).

Sub-pathway: CoA from (R)-pantothenate
Step 1 of 5: pantothenate kinase (EC 2.7.1.33). Genes: coaA (D174_21490, V5XG20), coaX (D174_24975, V5XIP9)
  (R)-pantothenate + ATP = (R)-4'-phosphopantothenate + ADP + H(+) [RHEA:16373]
Step 4 of 5: pantetheine-phosphate adenylyltransferase (EC 2.7.7.3). Genes: coaD (D174_10890, V5X9E2)
  (R)-4'-phosphopantetheine + ATP + H(+) = 3'-dephospho-CoA + diphosphate [RHEA:19801]
Step 5 of 5: dephospho-CoA kinase (EC 2.7.1.24). Genes: coaE (D174_17445, V5XFQ0)
  3'-dephospho-CoA + ATP = ADP + CoA + H(+) [RHEA:18245]
